Galactose metabolism in unclassified Lachnospiraceae (metagenomic species pangenome msp_1123)
Subsystem of Gut microbiome atlas model msp_1123, a genome-scale metabolic model of unclassified Lachnospiraceae (metagenomic species pangenome msp_1123). It holds 18 reactions.
The model file names no subsystems; reactions are grouped by the subsystem or pathway that their identifiers have in BiGG, VMH, KEGG or MetaCyc, so a group may be only a fragment of its pathway.

- UDP-glucose <=> UDP-galactose in the cytosol. UDPglucose 4-epimerase (EC 5.1.3.2), no gene assigned.
- UDP-glucose + D-Galactose 1-phosphate <=> UDP-galactose + Glucose-1-phosphate in the cytosol. UDPglucose:alpha-D-galactose-1-phosphate uridylyltransferase (EC 2.7.7.12), no gene assigned.
- H2O + Galactosylglycerol => Glycerol + Galactose in the cytosol. Galactosylglycerol galactohydrolase (EC 3.2.1.22), no gene assigned.
- ATP + Galactose => ADP + D-Galactose 1-phosphate in the cytosol. ATP:D-galactose 1-phosphotransferase (EC 2.7.1.6), no gene assigned.
- H2O + Galactinol => Galactose + L-Inositol in the cytosol. 1-alpha-D-Galactosyl-myo-inositol galactohydrolase (EC 3.2.1.22), no gene assigned.
- H2O + Epimelibiose => Galactose + D-Mannose in the cytosol. Epimelibiose galactohydrolase (EC 3.2.1.22), no gene assigned.
- H2O + Melibiitol => Galactose + Sorbitol in the cytosol. Melibiitol galactohydrolase (EC 3.2.1.22), no gene assigned.
- ATP + D-Tagatose 6-phosphate => ADP + D-Tagatose 1,6-biphosphate in the cytosol. ATP:D-tagatose-6-phosphate 1-phosphotransferase (EC 2.7.1.11, 2.7.1.144, 2.7.1.145, 2.7.1.56), no gene assigned.
- ITP + D-Tagatose 6-phosphate <=> IDP + D-Tagatose 1,6-biphosphate in the cytosol. ITP:D-Tagatose 6-phosphate 1-phosphotransferase (EC 2.7.1.11), no gene assigned.
- CTP + D-Tagatose 6-phosphate => CDP + D-Tagatose 1,6-biphosphate in the cytosol. CTP:D-Tagatose 6-phosphate 1-phosphotransferase (EC 2.7.1.11), no gene assigned.
- UTP + D-Tagatose 6-phosphate => UDP + D-Tagatose 1,6-biphosphate in the cytosol. UTP:D-Tagatose 6-phosphate 1-phosphotransferase (EC 2.7.1.11), no gene assigned.
- H2O + Stachyose => Galactose + Melitose in the cytosol. a-galactosidase (stachyose) (EC 3.2.1.22), no gene assigned.
- H2O + Melitose => Sucrose + Galactose in the cytosol. Raffinose galactohydrolase (EC 3.2.1.22), no gene assigned.
- H2O + Sucrose => D-Glucose + D-Fructose in the cytosol. alpha-D-Glucoside glucohydrolase (EC 3.2.1.20, 3.2.1.26, 3.2.1.48), no gene assigned.
- H2O + Melitose => D-Fructose + Melibiose in the cytosol. Raffinose fructohydrolase (EC 3.2.1.26), no gene assigned.
- H2O + Melibiose => D-Glucose + Galactose in the cytosol. alpha-D-Glucoside glucohydrolase (EC 3.2.1.20, 3.2.1.22), no gene assigned.
- H2O + Stachyose => D-Fructose + Manninotriose in the cytosol. Stachyose fructohydrolase (EC 3.2.1.26), no gene assigned.
- H2O + Manninotriose => Galactose + Melibiose in the cytosol. rxn03838 (EC 3.2.1.22), no gene assigned.